Protein export - Macrococcoides caseolyticum
KEGG pathway mcl03060
Organism: Macrococcoides caseolyticum (Prokaryotes > Bacteria > Bacilli > Macrococcoides)
Genes are placed on KEGG's reference pathway by orthology. The organism may not use every step.
Class: Genetic Information Processing > Folding, sorting and degradation

## Genes
- secY (MCCL_0215): preprotein translocase SecY subunit [K03076]
- secE (MCCL_1873): preprotein translocase subunit SecE [K03073]
- secG (MCCL_0526): preprotein translocase SecG subunit [K03075]
- secDF (MCCL_1276): protein translocase membrane protein SecDF subunit [K12257]
- MCCL_1745: conserved hypothetical protein [K03217]
- secA (MCCL_0502): preprotein translocase subunit SecA [K03070; EC 7.4.2.8]
- ffh (MCCL_0821): signal recognition particle protein [K03106; EC 3.6.5.4]
- ftsY (MCCL_0819): signal recognition particle GTPase FtsY [K03110]
- MCCL_1720: conserved hypothetical protein [K03118]
- MCCL_0590: type-I signal peptidase SipB homolog [K03100; EC 3.4.21.89]
- MCCL_0789: type-1 signal peptidase 1B [K03100; EC 3.4.21.89]
- lspA (MCCL_0766): lipoprotein signal peptidase [K03101; EC 3.4.23.36]
